L-homocysteine biosynthesis in Leersia perrieri

Class: Amino-acid biosynthesis. Proteins placed by automatic annotation (unreviewed entries).

Sub-pathway: L-homocysteine from S-adenosyl-L-homocysteine
Step 1 of 1: adenosylhomocysteinase (EC 3.13.2.1). Genes: LPERR11G10230 (A0A0D9XRV3)
  S-adenosyl-L-homocysteine + H2O = L-homocysteine + adenosine [RHEA:21708]
